Glutamate degradation

Organism: Cannabis sativa
Source: Plant Reactome R-CSC-1119458; GO: GABA shunt (GO:0006540)

Inferred computationally, by protein orthology, from the curated rice pathway; names of forms and residue numbers follow that pathway's proteins.

Parent pathway: Amino acid catabolism

Steps in order:

Step 1. Formation of GABA
L-Glu => CO2 + GABA
Location: cytosol
Enzyme or catalyst: GAD, glutamate decarboxylase activity (EC 4.1.1.15)
Where:
  L-Glu = L-glutamate(1-)
  GABA = gamma-aminobutyric acid zwitterion
  GAD = any of Homologues of Glutamate decarboxylase, evm.TU.07.1636
  Homologues of Glutamate decarboxylase = any of LOC115711993, evm.TU.04.950, LOC115712924
Next: step 2

Step 2. Formation of succinic semialdehyde
GABA + PYR => L-Ala + SUCCSA
Location: mitochondrial matrix
Enzyme or catalyst: Homologues of GABA-T1 [mitochondrion], 4-aminobutyrate:pyruvate transaminase activity (EC 2.6.1.96)
Where:
  PYR = pyruvate
  L-Ala = L-alanine zwitterion
  SUCCSA = 4-oxobutanoate
  Homologues of GABA-T1 = any of LOC115700623, evm.TU.10.1151
Next: step 3

Step 3. Formation of succinate
H2O + NAD+ [mitochondrial matrix] + SUCCSA [mitochondrial matrix] => SUCCA [mitochondrial matrix] + NADH [mitochondrial matrix]
Enzyme or catalyst: Homologues of Succinate-semialdehyde dehydrogenase [mitochondrion], succinate-semialdehyde dehydrogenase (NAD+) activity (EC 1.2.1.24)
Where:
  SUCCA = succinate(2-)
  Homologues of Succinate-semialdehyde dehydrogenase = any of evm.TU.02.1113, LOC115705451

Members (8): LOC115700623, LOC115705451, LOC115711993, LOC115712924, evm.TU.02.1113, evm.TU.04.950, evm.TU.07.1636, evm.TU.10.1151